A KEGG organism pathway
Organism: Fervidobacterium pennivorans (Prokaryotes > Bacteria > Thermotogota > Fervidobacterium)
Derived from the reference map by orthology, which does not show that the pathway is active here.

Reactions:
  Ubiquinone + NADH + H+ => Ubiquinol + NAD+. Ubiquinone + NADH + H+ + 4 H+ <=> Ubiquinol + NAD+ + 4 H+ (R11945, EC 7.1.1.2). Catalysed by NADH-quinone oxidoreductase subunit B: Ferpe_2013; NADH-quinone oxidoreductase subunit C: Ferpe_2012.

Name of this pathway: Oxidative phosphorylation - Fervidobacterium pennivorans
KEGG pathway fpe00190
Class: Metabolism > Energy metabolism

Modules complete in this genome:
  F-type ATPase, prokaryotes and chloroplasts (M00157)
